A KEGG organism pathway
Organism: Granulicella tundricola (Prokaryotes > Bacteria > Acidobacteriota > Granulicella)
Projected from a reference pathway through KEGG orthologs, so not all of it need apply to this organism.

Reaction sequence 1:
Step 1: Pyruvate => (S)-2-Acetolactate. (S)-2-Acetolactate + CO2 <=> 2 Pyruvate (R00226, EC 2.2.1.6). Catalysed by acetolactate synthase I/II/III large subunit: AciX9_2763, AciX9_0191; acetolactate synthase I/III small subunit: AciX9_2766.
Step 2: (S)-2-Acetolactate <=> 3-Hydroxy-3-methyl-2-oxobutanoic acid (R05071, EC 1.1.1.86). Catalysed by ketol-acid reductoisomerase: AciX9_2767.
Step 3: 3-Hydroxy-3-methyl-2-oxobutanoic acid <=> (R)-2,3-Dihydroxy-3-methylbutanoate. (R)-2,3-Dihydroxy-3-methylbutanoate + NADP+ <=> 3-Hydroxy-3-methyl-2-oxobutanoic acid + NADPH + H+ (R04440, EC 1.1.1.86). Catalysed by ketol-acid reductoisomerase: AciX9_2767.
Alternative to steps 2-3: (S)-2-Acetolactate => (R)-2,3-Dihydroxy-3-methylbutanoate. (R)-2,3-Dihydroxy-3-methylbutanoate + NADP+ <=> (S)-2-Acetolactate + NADPH + H+ (R04439, EC 1.1.1.86). Catalysed by ketol-acid reductoisomerase: AciX9_2767.
Step 4: (R)-2,3-Dihydroxy-3-methylbutanoate => 3-Methyl-2-oxobutanoic acid. (R)-2,3-Dihydroxy-3-methylbutanoate <=> 3-Methyl-2-oxobutanoic acid + H2O (R04441, EC 4.2.1.9). Catalysed by dihydroxy-acid dehydratase: AciX9_2762.
Step 5: 3-Methyl-2-oxobutanoic acid => L-Valine. L-Valine + 2-Oxoglutarate <=> 3-Methyl-2-oxobutanoic acid + L-Glutamate (R01214, EC 2.6.1.42). Catalysed by branched-chain amino acid aminotransferase: AciX9_3251.
Step 6: New starting compound: 2-Oxobutanoate => (S)-2-Aceto-2-hydroxybutanoate. Pyruvate + 2-Oxobutanoate <=> (S)-2-Aceto-2-hydroxybutanoate + CO2 (R08648, EC 2.2.1.6). Catalysed by acetolactate synthase I/II/III large subunit: AciX9_2763, AciX9_0191; acetolactate synthase I/III small subunit: AciX9_2766.
Step 7: (S)-2-Aceto-2-hydroxybutanoate <=> (R)-3-Hydroxy-3-methyl-2-oxopentanoate (R05069, EC 1.1.1.86). Catalysed by ketol-acid reductoisomerase: AciX9_2767.
Step 8: (R)-3-Hydroxy-3-methyl-2-oxopentanoate <=> (R)-2,3-Dihydroxy-3-methylpentanoate. (R)-2,3-Dihydroxy-3-methylpentanoate + NADP+ <=> (R)-3-Hydroxy-3-methyl-2-oxopentanoate + NADPH + H+ (R05068, EC 1.1.1.86). Catalysed by ketol-acid reductoisomerase: AciX9_2767.
Step 9: (R)-2,3-Dihydroxy-3-methylpentanoate => (S)-3-Methyl-2-oxopentanoic acid. (R)-2,3-Dihydroxy-3-methylpentanoate <=> (S)-3-Methyl-2-oxopentanoic acid + H2O (R05070, EC 4.2.1.9). Catalysed by dihydroxy-acid dehydratase: AciX9_2762.
Step 10: (S)-3-Methyl-2-oxopentanoic acid => L-Isoleucine. L-Isoleucine + 2-Oxoglutarate <=> (S)-3-Methyl-2-oxopentanoic acid + L-Glutamate (R02199, EC 2.6.1.42). Catalysed by branched-chain amino acid aminotransferase: AciX9_3251.

Reaction sequence 2:
Step 1: 3-Methyl-2-oxobutanoic acid + Acetyl-CoA => alpha-Isopropylmalate. alpha-Isopropylmalate + CoA <=> Acetyl-CoA + 3-Methyl-2-oxobutanoic acid + H2O (R01213, EC 2.3.3.13). Catalysed by 2-isopropylmalate synthase: AciX9_2755.
Step 2: alpha-Isopropylmalate <=> (2R,3S)-3-Isopropylmalate. alpha-Isopropylmalate <=> 2-Isopropylmaleate + H2O (R03968, EC 4.2.1.33). Catalysed by 3-isopropylmalate/(R)-2-methylmalate dehydratase large subunit: AciX9_2759; 3-isopropylmalate/(R)-2-methylmalate dehydratase small subunit: AciX9_2760. Then: (2R,3S)-3-Isopropylmalate <=> 2-Isopropylmaleate + H2O (R04001, EC 4.2.1.33). Catalysed by 3-isopropylmalate/(R)-2-methylmalate dehydratase large subunit: AciX9_2759; 3-isopropylmalate/(R)-2-methylmalate dehydratase small subunit: AciX9_2760.
Step 3: (2R,3S)-3-Isopropylmalate => 4-Methyl-2-oxopentanoate. (2R,3S)-3-Isopropylmalate + NAD+ <=> (2S)-2-Isopropyl-3-oxosuccinate + NADH + H+ (R04426, EC 1.1.1.85). Catalysed by 3-isopropylmalate dehydrogenase: AciX9_2756. Then: 4-Methyl-2-oxopentanoate + CO2 <=> (2S)-2-Isopropyl-3-oxosuccinate (R01652). Non-enzymatic.

Reaction sequence 3 (genes listed for only part of it):
Step 1: Pyruvate => (R)-2-Methylmalate. Reaction R07399. No gene is listed for this step.
Step 2: (R)-2-Methylmalate => 2-Methylmaleate. (R)-2-Methylmalate <=> 2-Methylmaleate + H2O (R03896, EC 4.2.1.35). Catalysed by 3-isopropylmalate/(R)-2-methylmalate dehydratase large subunit: AciX9_2759; 3-isopropylmalate/(R)-2-methylmalate dehydratase small subunit: AciX9_2760.
Step 3: 2-Methylmaleate => D-erythro-3-Methylmalate. 2-Methylmaleate + H2O <=> D-erythro-3-Methylmalate (R03898, EC 4.2.1.35). Catalysed by 3-isopropylmalate/(R)-2-methylmalate dehydratase large subunit: AciX9_2759; 3-isopropylmalate/(R)-2-methylmalate dehydratase small subunit: AciX9_2760.
Step 4: D-erythro-3-Methylmalate => 2-Oxobutanoate. 2-Oxobutanoate + CO2 + NADH + H+ <=> D-erythro-3-Methylmalate + NAD+ (R00994, EC 1.1.1.85). Catalysed by 3-isopropylmalate dehydrogenase: AciX9_2756.

Further reactions:
L-Threonine => 2-Oxobutanoate. L-Threonine <=> 2-Oxobutanoate + Ammonia (R00996, EC 4.3.1.19). Catalysed by threonine dehydratase: AciX9_0743, AciX9_0390.
3-Methyl-2-oxobutanoic acid <=> L-Valine. L-Valine + Pyruvate <=> 3-Methyl-2-oxobutanoic acid + L-Alanine (R01215, EC 2.6.1.66). Catalysed by alanine-synthesizing transaminase: AciX9_1524.
L-Leucine <=> 4-Methyl-2-oxopentanoate. L-Leucine + 2-Oxoglutarate <=> 4-Methyl-2-oxopentanoate + L-Glutamate (R01090, EC 2.6.1.42). Catalysed by branched-chain amino acid aminotransferase: AciX9_3251.

The pathway described above: Valine, leucine and isoleucine biosynthesis - Granulicella tundricola
KEGG pathway acm00290
Class: Metabolism > Amino acid metabolism

Modules complete in this genome:
Valine/isoleucine biosynthesis, pyruvate => valine / 2-oxobutanoate => isoleucine (M00019)
Isoleucine biosynthesis, threonine => 2-oxobutanoate => isoleucine (M00570)
Leucine biosynthesis, 2-oxoisovalerate => 2-oxoisocaproate (M00432)
